Pathway: Steroid degradation - Chryseobacterium gallinarum
KEGG pathway cgn00984
Organism: Chryseobacterium gallinarum (Prokaryotes > Bacteria > Bacteroidota > Chryseobacterium)
Genes are placed on KEGG's reference pathway by orthology. The organism may not use every step.
Class: Metabolism > Xenobiotics biodegradation and metabolism

Reactions
- Cholesterol => Cholest-4-en-3-one. Cholesterol + Oxygen <=> Cholest-4-en-3-one + Hydrogen peroxide (R01459, EC 1.1.3.6). Catalysed by cholesterol oxidase: OK18_11980.
- 3-[(3aS,4S,5R,7aS)-5-Hydroxy-7a-methyl-1-oxooctahydro-1H-inden-4-yl]-3-oxopropanoyl-CoA => Acetyl-CoA + (3aS,4S,5R,7aS)-5-Hydroxy-7a-methyl-1-oxooctahydro-1H-indene-4-carboxyl-CoA. 3-[(3aS,4S,5R,7aS)-5-Hydroxy-7a-methyl-1-oxooctahydro-1H-inden-4-yl]-3-oxopropanoyl-CoA + CoA <=> (3aS,4S,5R,7aS)-5-Hydroxy-7a-methyl-1-oxooctahydro-1H-indene-4-carboxyl-CoA + Acetyl-CoA (R13479, EC 2.3.1.16). Catalysed by acetyl-CoA acyltransferase: OK18_18095.
- 9-Carboxy-6-methyl-3,7-dioxononanoyl-CoA => Acetyl-CoA + 7-Carboxy-4-methyl-5-oxoheptanoyl-CoA. 9-Carboxy-6-methyl-3,7-dioxononanoyl-CoA + CoA <=> 7-Carboxy-4-methyl-5-oxoheptanoyl-CoA + Acetyl-CoA (R13483, EC 2.3.1.16). Catalysed by acetyl-CoA acyltransferase: OK18_18095.
- 3,24-Dioxocholest-4-en-26-oyl-CoA => Propanoyl-CoA + 3-Oxochol-4-en-24-oyl-CoA. 3,24-Dioxocholest-4-en-26-oyl-CoA + CoA <=> 3-Oxochol-4-en-24-oyl-CoA + Propanoyl-CoA (R13467, EC 2.3.1.16). Catalysed by acetyl-CoA acyltransferase: OK18_18095.
- 3,22-Dioxochol-4-en-24-oyl-CoA => Acetyl-CoA + 3-Oxopregnene-20-carboxyl-CoA. 3,22-Dioxochol-4-en-24-oyl-CoA + CoA <=> 3-Oxopregnene-20-carboxyl-CoA + Acetyl-CoA (R13471, EC 2.3.1.16). Catalysed by acetyl-CoA acyltransferase: OK18_18095.
